Proteasome - Ascochyta rabiei
KEGG pathway arab03050
Organism: Ascochyta rabiei (Eukaryotes > Fungi > Ascomycetes > Dothideomycetes)
The steps and any description are KEGG's general ones. This genome's genes are matched to them by orthology.
Class: Genetic Information Processing > Folding, sorting and degradation

[Genes]
- EKO05_0000457: 26S proteasome non-ATPase regulatory subunit [K03033]
- EKO05_0003724: putative 26S proteasome regulatory subunit [K06693]
- EKO05_0004431: proteasome regulatory particle subunit [K03035]
- EKO05_0001031: 26S proteasome regulatory subunit rpn6 [K03036]
- EKO05_0010539: proteasome regulatory particle subunit [K03037]
- EKO05_0008533: proteasome regulatory particle subunit [K03038]
- EKO05_0009785: 26S proteasome regulatory subunit [K03039]
- EKO05_0002494: multicatalytic endopeptidase [K03030]
- EKO05_0000216: regulatory particle non-ATPase [K03031]
- EKO05_0001716: 26S proteasome complex subunit [K10881]
- EKO05_0002000: proteasome regulatory particle base subunit rpn10 [K03029]
- EKO05_0009279: proteasome regulatory particle base subunit [K03028]
- EKO05_0004025: proteasome regulatory particle base subunit [K03032]
- EKO05_0009255: uncharacterized protein [K06691]
- EKO05_0002244: 26S proteasome regulatory subunit 7 [K03061]
- EKO05_0002981: ATPase of 26S proteasome regulatory subunit 4 [K03062]
- EKO05_0004772: 26S protease regulatory subunit 8 [K03066]
- EKO05_0008318: 26S proteasome subunit rpt4 [K03064]
- EKO05_0004821: 26S proteasome regulatory subunit 6A [K03065]
- EKO05_0009759: 26S proteasome regulatory subunit 6B [K03063]
- EKO05_0005799: Proteasome activator BLM10 [K06699]
- EKO05_0010413: Proteasome endopeptidase complex [K02730; EC 3.4.25.1]
- EKO05_0006584: Proteasome endopeptidase complex [K02726; EC 3.4.25.1]
- EKO05_0010674: Proteasome endopeptidase complex [K02728; EC 3.4.25.1]
- EKO05_0009887: Proteasome endopeptidase complex [K02731; EC 3.4.25.1]
- EKO05_0008526: Proteasome endopeptidase complex [K02729; EC 3.4.25.1]
- EKO05_0008510: Proteasome endopeptidase complex [K02725; EC 3.4.25.1]
- EKO05_0007976: Proteasome endopeptidase complex [K02727; EC 3.4.25.1]
- EKO05_0008394: Proteasome endopeptidase complex [K02738; EC 3.4.25.1]
- EKO05_0009829: Proteasome endopeptidase complex [K02739; EC 3.4.25.1]
- EKO05_0007973: Proteasome endopeptidase complex [K02735; EC 3.4.25.1]
- EKO05_0008203: Proteasome endopeptidase complex [K02734; EC 3.4.25.1]
- EKO05_0000356: Proteasome endopeptidase complex [K02737; EC 3.4.25.1]
- EKO05_0008202: Proteasome endopeptidase complex [K02732; EC 3.4.25.1]
- EKO05_0008269: Proteasome endopeptidase complex [K02736; EC 3.4.25.1]
- EKO05_0001623: uncharacterized protein [K11599]
